FMN biosynthesis in Acromyrmex echinatior

Class: Cofactor biosynthesis. Proteins placed by automatic annotation (unreviewed entries).

Other members. Genes: G5I_03240 (F4WCG5)
